Organism: Mycobacterium longobardum. Proteins placed by automatic annotation (unreviewed entries).

Sub-pathway: UMP from uracil
Step 1 of 1: uracil phosphoribosyltransferase (EC 2.4.2.9). Genes: upp (AWC16_00460, A0A1X1Y737)
  UMP + diphosphate = 5-phospho-alpha-D-ribose 1-diphosphate + uracil [RHEA:13017]

Pathway: UMP biosynthesis via salvage pathway (pyrimidine metabolism) in Mycobacterium longobardum.
